Coenzyme A biosynthesis in Rhodocyclus tenuis

Class: Cofactor biosynthesis. Proteins placed by automatic annotation (unreviewed entries).

Sub-pathway: CoA from (R)-pantothenate
Step 1 of 5: pantothenate kinase (EC 2.7.1.33). Genes: coaX (GGD90_000605, A0A840G694)
  (R)-pantothenate + ATP = (R)-4'-phosphopantothenate + ADP + H(+) [RHEA:16373]
Step 3 of 5: phosphopantothenoylcysteine decarboxylase (EC 4.1.1.36); phosphopantothenate--cysteine ligase (CTP) (EC 6.3.2.5). Genes: coaBC (GGD90_001184, A0A840G617)
  N-[(R)-4-phosphopantothenoyl]-L-cysteine + H(+) = (R)-4'-phosphopantetheine + CO2 [RHEA:16793]
  (R)-4'-phosphopantothenate + L-cysteine + CTP = N-[(R)-4-phosphopantothenoyl]-L-cysteine + CMP + diphosphate + H(+) [RHEA:19397]
Step 4 of 5: pantetheine-phosphate adenylyltransferase (EC 2.7.7.3). Genes: coaD (GGD90_000627, A0A840G5K1)
  (R)-4'-phosphopantetheine + ATP + H(+) = 3'-dephospho-CoA + diphosphate [RHEA:19801]
Step 5 of 5: dephospho-CoA kinase (EC 2.7.1.24). Genes: coaE (GGD90_000602, A0A840G2T3)
  3'-dephospho-CoA + ATP = ADP + CoA + H(+) [RHEA:18245]
